Pathway: ABC transporters - Shewanella psychropiezotolerans
KEGG pathway spsh02010
Organism: Shewanella psychropiezotolerans (Prokaryotes > Bacteria > other Gammaproteobacteria > Shewanella)
Genes are placed on KEGG's reference pathway by orthology. The organism may not use every step.
Only part of this genome's gene assignments is listed here.
Class: Environmental Information Processing > Membrane transport

Interactions and regulation (reference wiring, genes placed by orthology):
- Key: -> activation, -| inhibition, => induced expression, =| repressed expression, --- binding, -+- dissociation, ..> indirect effect, -/- lost interaction, ... state change.
- Orthophosphate is linked to the complex of pstB/FM037_28055 [pstB] + pstA (relation type not given)
- Tungstate is linked to the complex of FM037_00670 [tupC] + FM037_00680 [tupA] (relation type not given)
- Orthophosphoric monoester is linked to FM037_11395 [phnC] (relation type not given)
- Sodium cation is linked to FM037_27905 [natA] (relation type not given)
- Fe3+ is linked to FM037_22610 [afuC] (relation type not given)
- Molybdate is linked to the complex of FM037_27275 [modC] + modB (relation type not given)
- Lipoprotein is linked to lolD (relation type not given)
- Putrescine is linked to FM037_05785 [potI] (relation type not given)
- Lipopolysaccharide is linked to the complex of lptB + lptG + lptF (relation type not given)
- Heme is linked to the complex of ccmA + ccmB (relation type not given)
- Betaine/Choline/L-Proline is linked to the complex of FM037_01665 [proV] + FM037_01670 [proW] + FM037_01675 [proX] (relation type not given)
- Phospholipid is linked to the complex of mlaF + mlaE + FM037_02775 [mlaC] + mlaD (relation type not given)
- Vitamin B12 is linked to FM037_04920 [btuF] (relation type not given)
- Fe(III)hydroxamate is linked to the complex of fhuB + FM037_01170 [fhuC] (relation type not given)
- AI-2/D-Ribose/D-Xylose is linked to the complex of rbsA + rbsC (relation type not given)

Genes:
- FM037_01665: glycine betaine\/L-proline ABC transporter ATP-binding protein [K02000; EC 7.6.2.9]
- FM037_01670: proline/glycine betaine ABC transporter permease [K02001]
- FM037_01675: ABC transporter substrate-binding protein [K02002]
- FM037_22610: ABC transporter ATP-binding protein [K02010; EC 7.2.2.7]
- FM037_27275: ABC transporter ATP-binding protein [K02017; EC 7.3.2.5]
- modB (FM037_27280): molybdate transport system permease protein [K02018]
- pstB (FM037_19485): phosphate ABC transporter ATP-binding protein [K02036; EC 7.3.2.1]
- FM037_28055: phosphate ABC transporter ATP-binding protein [K02036; EC 7.3.2.1]
- pstA (FM037_19490): phosphate transport system permease protein [K02038]
- pstA (FM037_28050): phosphate transport system permease protein [K02038]
- FM037_11395: ATP-binding cassette domain-containing protein [K02041; EC 7.3.2.2]
- mlaF (FM037_02760): phospholipid/cholesterol/gamma-HCH transport system ATP-binding protein [K02065]
- mlaE (FM037_02765): phospholipid/cholesterol/gamma-HCH transport system permease protein [K02066]
- mlaD (FM037_02770): phospholipid/cholesterol/gamma-HCH transport system substrate-binding protein [K02067]
- ccmA (FM037_26680): cytochrome c biogenesis heme-transporting ATPase CcmA [K02193; EC 7.6.2.5]
- ccmB (FM037_26685): heme exporter protein B [K02194]
- ccmD (FM037_26695): heme exporter protein D [K02196]
- FM037_00680: tungsten ABC transporter substrate-binding protein [K05772]
- rbsD (FM037_04560): D-ribose pyranase [K06726; EC 5.4.99.62]
- FM037_00670: energy-coupling factor ABC transporter ATP-binding protein [K06857; EC 7.3.2.6]
- FM037_04920: cobalamin-binding protein [K06858]
- lptB (FM037_02730): LPS export ABC transporter ATP-binding protein [K06861; EC 7.5.2.5]
- lptF (FM037_22705): lipopolysaccharide export system permease protein [K07091]
- FM037_02775: ABC transporter substrate-binding protein [K07323]
- FM037_27905: ATP-binding cassette domain-containing protein [K09697; EC 7.2.2.4]
- lolD (FM037_17890): lipoprotein-releasing system ATP-binding protein [K09810; EC 7.6.2.-]
- ftsX (FM037_01205): cell division transport system permease protein [K09811]
- ftsE (FM037_01200): cell division transport system ATP-binding protein [K09812]
- rbsC (FM037_04570): ribose transport system permease protein [K10440]
- rbsA (FM037_04565): ribose ABC transporter ATP-binding protein RbsA [K10441; EC 7.5.2.7]
- FM037_01170: ABC transporter ATP-binding protein [K10829; EC 7.2.2.16]
- FM037_05785: ABC transporter permease subunit [K11074]
- msbA (FM037_17870): lipid A export permease\/ATP-binding protein MsbA [K11085; EC 7.5.2.6]
- lptG (FM037_22700): lipopolysaccharide export system permease protein [K11720]
- FM037_24915: type I secretion system permease\/ATPase [K12541]
- FM037_25185: type I secretion system permease\/ATPase [K12541]
- FM037_07380: peptidase domain-containing ABC transporter [K13409]
- cydC (FM037_23900): ATP-binding cassette, subfamily C, bacterial CydC [K16012]
- cydD (FM037_23905): ATP-binding cassette, subfamily C, bacterial CydD [K16013]
- fhuB (FM037_01180): ferric hydroxamate transport system permease protein [K23228]
